EMBL GEMs Desulfovibrio fructosivorans JJ: Nucleotides and nucleic acids
Organism: Desulfovibrio fructosivorans JJ
5 reactions and 1 gene.
The model file names no subsystems; reactions are grouped by the subsystem or pathway that their identifiers have in BiGG, VMH, KEGG or MetaCyc, so a group may be only a fragment of its pathway.

- H2O + 3'-AMP → Adenosine + Phosphate in the cytosol. 3  nucleotidase  3  AMP (EC 3.1.3.6), encoded by WP_005997012.1.
- H2O + 3'-UMP → Phosphate + Uridine in the cytosol. 3  nucleotidase  3  UMP (EC 3.1.3.6), encoded by WP_005997012.1.
- H2O + 3'-cmp → Cytidine + Phosphate in the cytosol. 3  nucleotidase  3  cMP (EC 3.1.3.6), encoded by WP_005997012.1.
- H2O + 3'-GMP → Guanosine + Phosphate in the cytosol. 3  nucleotidase  guanosine 3  phosphate (EC 3.1.3.6), encoded by WP_005997012.1.
- ATP + Deoxycytidine → ADP + DCMP + H+ in the cytosol. Deoxycytidine kinase (EC 2.7.1.145, 2.7.1.213, 2.7.1.74), no gene assigned.